3-deoxy-D-manno-octulosonate biosynthesis in Vibrio sagamiensis NBRC 104589

Class: Carbohydrate biosynthesis. Proteins placed by automatic annotation (unreviewed entries).

Sub-pathway: 3-deoxy-D-manno-octulosonate from D-ribulose 5-phosphate
Step 2 of 3: 3-deoxy-8-phosphooctulonate synthase (EC 2.5.1.55). Genes: kdsA (VSA01S_35410, A0A511QJH1)
  D-arabinose 5-phosphate + phosphoenolpyruvate + H2O = 3-deoxy-alpha-D-manno-2-octulosonate-8-phosphate + phosphate [RHEA:14053]
